Organism: Musa acuminata
Source: MapMan bin assignment (PLAZA 5.0)

GTP-cyclohydrolase (3):
Ma08_g00920, Ma08_g08510, Ma11_g13950

Dihydroneopterin aldolase (4):
Ma06_g21500 Ma09_g29310 Ma09_g31410 Ma09_g31420

MapMan bin: Coenzyme metabolism > tetrahydrofolate metabolism > pterin biosynthesis
Identifier: 7.5.2
Parent bin: Coenzyme metabolism > tetrahydrofolate metabolism
Child terms with annotated genes: Coenzyme metabolism > tetrahydrofolate metabolism > pterin biosynthesis > GTP-cyclohydrolase (GCH1) (3); Coenzyme metabolism > tetrahydrofolate metabolism > pterin biosynthesis > dihydroneopterin aldolase (4)
